# Fructose and mannose metabolism - Pseudomonas salmasensis
KEGG pathway psam00051
Organism: Pseudomonas salmasensis (Prokaryotes > Bacteria > other Gammaproteobacteria > Pseudomonas)
Derived from the reference map by orthology, which does not show that the pathway is active here.
Only part of this genome's gene assignments is listed here.
Class: Metabolism > Carbohydrate metabolism

GDP-Man biosynthesis, Fru-6P => GDP-Man (module M01000, complete in this genome):
Step 1: D-Fructose 6-phosphate <=> D-Mannose 6-phosphate. D-Mannose 6-phosphate <=> D-Fructose 6-phosphate (R00772, EC 5.3.1.8). Catalysed by mannose-1-phosphate guanylyltransferase / mannose-6-phosphate isomerase: HU731_020950, HU731_025695.
Step 2: D-Mannose 6-phosphate <=> D-Mannose 1-phosphate (R01818, EC 5.4.2.8). Catalysed by phosphomannomutase / phosphoglucomutase: HU731_015215.
Step 3: D-Mannose 1-phosphate => GDP-mannose. GTP + D-Mannose 1-phosphate <=> Diphosphate + GDP-mannose (R00885, EC 2.7.7.13). Catalysed by mannose-1-phosphate guanylyltransferase / mannose-6-phosphate isomerase: HU731_020950, HU731_025695.

Further reactions:
  D-Fructose => D-Fructose 6-phosphate. ATP + D-Fructose <=> ADP + D-Fructose 6-phosphate (R00760, EC 2.7.1.4). Catalysed by fructokinase: HU731_003075.
  D-Fructose 1,6-bisphosphate => D-Fructose 6-phosphate. D-Fructose 1,6-bisphosphate + H2O <=> D-Fructose 6-phosphate + Orthophosphate (R00762, EC 3.1.3.11). Catalysed by fructose-1,6-bisphosphatase I: HU731_017820.
  D-Fructose 1,6-bisphosphate <=> D-Glyceraldehyde 3-phosphate. D-Fructose 1,6-bisphosphate <=> Glycerone phosphate + D-Glyceraldehyde 3-phosphate (R01068, EC 4.1.2.13). Catalysed by fructose-bisphosphate aldolase, class II: fba (HU731_013615).
  D-Glyceraldehyde 3-phosphate <=> Glycerone phosphate (R01015, EC 5.3.1.1). Catalysed by triosephosphate isomerase (TIM): tpiA (HU731_011475).
  D-Fructose 1-phosphate <=> Glycerone phosphate + D-Glyceraldehyde (R02568, EC 4.1.2.13). Catalysed by fructose-bisphosphate aldolase, class II: fba.
  D-Fructose 1-phosphate => D-Fructose 1,6-bisphosphate. ATP + D-Fructose 1-phosphate <=> ADP + D-Fructose 1,6-bisphosphate (R13203, EC 2.7.1.56). Catalysed by 1-phosphofructokinase: pfkB (HU731_020095).
  D-Fructose => D-Fructose 1-phosphate. Protein N(pi)-phospho-L-histidine + D-Fructose <=> Protein histidine + D-Fructose 1-phosphate (R03232, EC 2.7.1.202). Catalysed by fructose PTS system EIIBC or EIIC component: HU731_020100.
  GDP-mannose => GDP-D-mannuronate. GDP-mannose + H2O + 2 NAD+ <=> GDP-D-mannuronate + 2 NADH + 2 H+ (R00880, EC 1.1.1.132). Catalysed by GDP-mannose 6-dehydrogenase: HU731_021005.
  GDP-D-mannuronate => (beta-D-Mannuronate)n. GDP-D-mannuronate + (beta-D-Mannuronate)n <=> (beta-D-Mannuronate)n + GDP (R08692, EC 2.4.1.33). Catalysed by mannuronan synthase: alg8 (HU731_021000); mannuronan synthase: HU731_020995.
  (beta-D-Mannuronate)n <=> (Alginate)n (R08693, EC 5.1.3.37). Catalysed by mannuronan 5-epimerase: algG (HU731_020980).
  (Alginate)n <=> Oligouronide with 4-deoxy-alpha-L-erythro-hex-4-enopyranuronosyl group (R03706, EC 4.2.2.3). Catalysed by poly(beta-D-mannuronate) lyase: HU731_020970.
  D-Sorbitol <=> D-Fructose. D-Sorbitol + NAD+ <=> D-Fructose + NADH + H+ (R00875, EC 1.1.1.-). Catalysed by galactitol 2-dehydrogenase / sorbitol dehydrogenase: HU731_003865.
  alpha-D-Glucose <=> D-Fructose (R00878, EC 5.3.1.5). Catalysed by xylose isomerase: xylA (HU731_027890).
  L-Fuculose 1-phosphate => (S)-Lactaldehyde + Glycerone phosphate. L-Fuculose 1-phosphate <=> Glycerone phosphate + (S)-Lactaldehyde (R02262, EC 4.1.2.17). Catalysed by L-fuculose-phosphate aldolase: HU731_022990.
  D-Allose 6-phosphate <=> D-Allulose 6-phosphate (R09030, EC 5.3.1.6). Catalysed by ribose 5-phosphate isomerase B: rpiB (HU731_000320).
  L-Fucose => L-Fucono-1,5-lactone. L-Fucose + NAD+ <=> L-Fucono-1,5-lactone + NADH + H+ (R08926, EC 1.1.1.122). Catalysed by D-threo-aldose 1-dehydrogenase: HU731_000065.
  Mannitol <=> D-Fructose. Mannitol + NAD+ <=> D-Fructose + NADH + H+ (R00868, EC 1.1.1.67). Catalysed by mannitol 2-dehydrogenase: HU731_003065.
  D-Mannitol 1-phosphate <=> Mannitol. D-Mannitol 1-phosphate + H2O <=> Mannitol + Orthophosphate (R02167, EC 3.1.3.22). Catalysed by mannitol-1-/sugar-/sorbitol-6-phosphatase: HU731_005875.

Modules complete in this genome:
  GDP-Man biosynthesis, Fru-6P => GDP-Man (M01000)
